Organism: Arabidopsis thaliana
Source: MapMan bin assignment (Mercator4 X4, Ensembl Plants 39)

Genes assigned to this bin (127):
- AT4G19510 (Disease resistance protein (TIR-NBS-LRR class))
- AT1G47370 (Toll-Interleukin-Resistance (TIR) domain family protein)
- AT1G72840 (Disease resistance protein (TIR-NBS-LRR class))
- AT1G72910 (Toll-Interleukin-Resistance (TIR) domain-containing protein)
- AT3G51560 (Disease resistance protein (TIR-NBS-LRR class) family)
- AT1G27180 (disease resistance protein (TIR-NBS-LRR class))
- AT1G31540 (Disease resistance protein (TIR-NBS-LRR class) family)
- AT4G16900 (Disease resistance protein (TIR-NBS-LRR class) family)
- SNC1 (TIR-NBS-LRR class disease resistance protein)
- AT2G17060 (Disease resistance protein (TIR-NBS-LRR class) family)
- AT5G18360 (Disease resistance protein (TIR-NBS-LRR class) family)
- AT1G72920 (Toll-Interleukin-Resistance (TIR) domain family protein)
- AT1G72870 (Disease resistance protein (TIR-NBS class))
- AT5G46270 (Disease resistance protein (TIR-NBS-LRR class) family)
- AT4G36140 (disease resistance protein (TIR-NBS-LRR class))
- AT1G56520 (Disease resistance protein (TIR-NBS-LRR class) family)
- AT5G17680 (disease resistance protein (TIR-NBS-LRR class))
- AT3G44670 (Disease resistance protein (TIR-NBS-LRR class) family)
- AT5G40100 (Disease resistance protein (TIR-NBS-LRR class) family)
- AT4G16960 (disease resistance protein (TIR-NBS-LRR class))
- AT1G57850 (Toll-Interleukin-Resistance (TIR) domain family protein)
- PP2-A6 (phloem protein 2-A6)
- AT1G72900 (Toll-Interleukin-Resistance (TIR) domain-containing protein)
- AT4G36150 (Disease resistance protein (TIR-NBS-LRR class) family)
- PP2-A8 (phloem protein 2-A8)
- AT5G48780 (disease resistance protein (TIR-NBS class))
- AT5G41750 (Disease resistance protein (TIR-NBS-LRR class) family)
- AT5G40910 (Disease resistance protein (TIR-NBS-LRR class) family)
- AT2G14080 (Disease resistance protein (TIR-NBS-LRR class) family)
- AT5G41740 (Disease resistance protein (TIR-NBS-LRR class) family)
- AT5G17970 (Disease resistance protein (TIR-NBS-LRR class) family)
- AT4G11170 (Disease resistance protein (TIR-NBS-LRR class) family)
- AT5G38340 (Disease resistance protein (TIR-NBS-LRR class) family)
- AT1G56540 (Disease resistance protein (TIR-NBS-LRR class) family)
- AT1G09665 (Toll-Interleukin-Resistance (TIR) domain family protein)
- AT4G12010 (Disease resistance protein (TIR-NBS-LRR class) family)
- AT4G19925 (Toll-Interleukin-Resistance (TIR) domain family protein)
- PP2-A5 (phloem protein 2 A5)
- AT2G16870 (Disease resistance protein (TIR-NBS-LRR class) family)
- TAO1 (target of AVRB operation1)
- TIR (toll/interleukin-1 receptor-like protein)
- AT1G72850 (Disease resistance protein (TIR-NBS class))
- RLM1 (Disease resistance protein (TIR-NBS-LRR class) family)
- AT1G72950 (Disease resistance protein (TIR-NBS class))
- AT1G51270 (vesicle-associated protein 1-4)
- AT1G65850 (Disease resistance protein (TIR-NBS-LRR class) family)
- AT1G63870 (Disease resistance protein (TIR-NBS-LRR class) family)
- AT5G46450 (Disease resistance protein (TIR-NBS-LRR class) family)
- AT4G19520 (disease resistance protein (TIR-NBS-LRR class) family)
- AT3G44400 (Disease resistance protein (TIR-NBS-LRR class) family)
- AT5G45060 (Disease resistance protein (TIR-NBS-LRR class) family)
- AT5G44900 (Toll-Interleukin-Resistance (TIR) domain family protein)
- AT1G63860 (Disease resistance protein (TIR-NBS-LRR class) family)
- AT5G38344 (Toll-Interleukin-Resistance (TIR) domain family protein)
- AT5G18370 (disease resistance protein (TIR-NBS-LRR class) family protein)
- AT5G51630 (Disease resistance protein (TIR-NBS-LRR class) family)
- AT5G45000 (Disease resistance protein (TIR-NBS-LRR class) family)
- RPS6
- AT5G45200 (Disease resistance protein (TIR-NBS-LRR class) family)
- AT5G46490 (Disease resistance protein (TIR-NBS-LRR class) family)
- AT4G19530 (disease resistance protein (TIR-NBS-LRR class) family)
- AT2G32140 (transmembrane receptor)
- AT5G11250 (Disease resistance protein (TIR-NBS-LRR class))
- AT1G57670 (Toll-Interleukin-Resistance (TIR) domain family protein)
- AT1G52900 (Toll-Interleukin-Resistance (TIR) domain family protein)
- RPS4 (Disease resistance protein (TIR-NBS-LRR class) family)
- AT1G72860 (Disease resistance protein (TIR-NBS-LRR class) family)
- LAZ5 (Disease resistance protein (TIR-NBS-LRR class) family)
- AT5G38850 (Disease resistance protein (TIR-NBS-LRR class))
- AT4G19500 (nucleoside-triphosphatase/transmembrane receptor/nucleotide binding/ATP binding protein)
- AT2G17055 (Toll-Interleukin-Resistance (TIR) domain family protein)
- AT4G16940 (Disease resistance protein (TIR-NBS-LRR class) family)
- AT5G46520 (Disease resistance protein (TIR-NBS-LRR class) family)
- AT1G27170 (transmembrane receptors / ATP binding protein)
- AT4G19910 (Toll-Interleukin-Resistance (TIR) domain family protein)
- AT2G03300 (Toll-Interleukin-Resistance (TIR) domain family protein)
- CSA1 (disease resistance protein (TIR-NBS-LRR class))
- AT1G57630 (Toll-Interleukin-Resistance (TIR) domain family protein)
- AT4G04110 (Toll-Interleukin-Resistance (TIR) domain family protein)
- AT4G23515 (Toll-Interleukin-Resistance (TIR) domain family protein)
- AT4G09430 (disease resistance protein (TIR-NBS-LRR class))
- AT5G46260 (disease resistance protein (TIR-NBS-LRR class) family)
- RPP4 (Disease resistance protein (TIR-NBS-LRR class) family)
- AT1G63730 (Disease resistance protein (TIR-NBS-LRR class) family)
- AT5G18350 (Disease resistance protein (TIR-NBS-LRR class) family)
- AT5G45230 (Disease resistance protein (TIR-NBS-LRR class) family)
- AT5G22690 (Disease resistance protein (TIR-NBS-LRR class) family)
- AT5G49140 (Disease resistance protein (TIR-NBS-LRR class) family)
- AT5G41550 (Disease resistance protein (TIR-NBS-LRR class) family)
- AT1G69550 (disease resistance protein (TIR-NBS-LRR class))
- AT4G09420 (Disease resistance protein (TIR-NBS class))
- AT5G46510 (Disease resistance protein (TIR-NBS-LRR class) family)
- AT3G04210 (Disease resistance protein (TIR-NBS class))
- AT1G72890 (Disease resistance protein (TIR-NBS class))
- RPP5 (Disease resistance protein (TIR-NBS-LRR class) family)
- AT3G04220 (Disease resistance protein (TIR-NBS-LRR class) family)
- AT2G03030 (Toll-Interleukin-Resistance (TIR) domain family protein)
- AT3G44630 (Disease resistance protein (TIR-NBS-LRR class) family)
- RLM3 (disease resistance protein (TIR-NBS class))
- AT1G60320 (Toll-Interleukin-Resistance (TIR) domain family protein)
- AT1G63750 (Disease resistance protein (TIR-NBS-LRR class) family)
- AT3G51570 (Disease resistance protein (TIR-NBS-LRR class) family)
- AT4G11340 (Disease resistance protein (TIR-NBS-LRR class) family)
- WRR4 (Disease resistance protein (TIR-NBS-LRR class))
- AT1G57830 (Toll-Interleukin-Resistance (TIR) domain family protein)
- AT1G63880 (Disease resistance protein (TIR-NBS-LRR class) family)
- AT1G17615 (Disease resistance protein (TIR-NBS class))
- AT1G17600 (Disease resistance protein (TIR-NBS-LRR class) family)
- RPP1 (Disease resistance protein (TIR-NBS-LRR class) family)
- AT5G48770 (Disease resistance protein (TIR-NBS-LRR class) family)
- AT1G72940 (Toll-Interleukin-Resistance (TIR) domain-containing protein)
- AT5G40090 (Disease resistance protein (TIR-NBS class))
- AT5G41540 (Disease resistance protein (TIR-NBS-LRR class) family)
- AT4G08450 (Disease resistance protein (TIR-NBS-LRR class) family)
- AT5G44910 (Toll-Interleukin-Resistance (TIR) domain family protein)
- AT4G19920 (Toll-Interleukin-Resistance (TIR) domain family protein)
- AT4G14370 (Disease resistance protein (TIR-NBS-LRR class) family)
- AT5G36930 (Disease resistance protein (TIR-NBS-LRR class) family)
- AT1G63740 (Disease resistance protein (TIR-NBS-LRR class) family)
- AT4G16920 (Disease resistance protein (TIR-NBS-LRR class) family)
- AT5G45220 (Disease resistance protein (TIR-NBS-LRR class) family)
- AT1G66090 (Disease resistance protein (TIR-NBS class))
- AT5G44920 (Toll-Interleukin-Resistance (TIR) domain family protein)
- AT5G58120 (Disease resistance protein (TIR-NBS-LRR class) family)
- AT2G17050 (disease resistance protein (TIR-NBS-LRR class))
- AT4G23510 (Disease resistance protein (TIR-NBS-LRR class) family)
- AT2G20142 (Toll-Interleukin-Resistance (TIR) domain family protein)

MapMan bin: External stimuli response > biotic stress > pathogen effector > NLR effector receptor
Identifier: 26.6.2.1
Parent bin: External stimuli response > biotic stress > pathogen effector
